5-phospho-alpha-D-ribose 1-diphosphate biosynthesis in Clostridium bornimense

Class: Metabolic intermediate biosynthesis. Proteins placed by automatic annotation (unreviewed entries).

Sub-pathway: 5-phospho-alpha-D-ribose 1-diphosphate from D-ribose 5-phosphate (route I)
Step 1 of 1: ribose-phosphate diphosphokinase (EC 2.7.6.1). Genes: prs (CM240_2537, W6S5N5)
  D-ribose 5-phosphate + ATP = 5-phospho-alpha-D-ribose 1-diphosphate + AMP + H(+) [RHEA:15609]

Not placed at a step:
Member: phosphopentomutase (EC 5.4.2.7). Genes: deoB (CM240_1434, W6RW35)
  2-deoxy-alpha-D-ribose 1-phosphate = 2-deoxy-D-ribose 5-phosphate [RHEA:27658]
  alpha-D-ribose 1-phosphate = D-ribose 5-phosphate [RHEA:18793]
